A KEGG organism pathway
Organism: Candidatus Nitrosopumilus koreensis (Prokaryotes > Archaea > Nitrososphaerota > Nitrosopumilus)
Projected from a reference pathway through KEGG orthologs, so not all of it need apply to this organism.

## Reaction sequence 1 (genes listed for only part of it)
(1) Glycine + NAD+ => ADP-5-ethyl-4-methylthiazole-2-carboxylate. NAD+ + Glycine + Hydrogen sulfide <=> Nicotinamide + ADP-5-ethyl-4-methylthiazole-2-carboxylate + 3 H2O (R12026, EC 2.4.2.59). Catalysed by sulfide-dependent adenosine diphosphate thiazole synthase: NKOR_03495.
(2) ADP-5-ethyl-4-methylthiazole-2-carboxylate => 2-(2-Carboxy-4-methylthiazol-5-yl)ethyl phosphate. Reaction R10711. No gene is listed for this step.
(3) New starting compound: Aminoimidazole ribotide => 4-Amino-2-methyl-5-(phosphooxymethyl)pyrimidine. Aminoimidazole ribotide + S-Adenosyl-L-methionine <=> 4-Amino-2-methyl-5-(phosphooxymethyl)pyrimidine + 5'-Deoxyadenosine + L-Methionine + Formate + CO (R03472, EC 4.1.99.17). Catalysed by phosphomethylpyrimidine synthase: NKOR_02815.
(4) 4-Amino-2-methyl-5-(phosphooxymethyl)pyrimidine => 4-Amino-5-hydroxymethyl-2-methylpyrimidine diphosphate. ATP + 4-Amino-2-methyl-5-(phosphooxymethyl)pyrimidine <=> ADP + 4-Amino-5-hydroxymethyl-2-methylpyrimidine diphosphate (R04509, EC 2.7.4.7). Catalysed by hydroxymethylpyrimidine kinase / phosphomethylpyrimidine kinase / thiamine-phosphate diphosphorylase: NKOR_02800.
(5) 4-Amino-5-hydroxymethyl-2-methylpyrimidine diphosphate + 2-(2-Carboxy-4-methylthiazol-5-yl)ethyl phosphate => Thiamin monophosphate. 4-Amino-5-hydroxymethyl-2-methylpyrimidine diphosphate + 2-(2-Carboxy-4-methylthiazol-5-yl)ethyl phosphate <=> Thiamin monophosphate + Diphosphate + CO2 (R10712, EC 2.5.1.3). Catalysed by hydroxymethylpyrimidine kinase / phosphomethylpyrimidine kinase / thiamine-phosphate diphosphorylase: NKOR_02800.
(6) Thiamin monophosphate => Thiamin diphosphate. ATP + Thiamin monophosphate <=> ADP + Thiamin diphosphate (R00617, EC 2.7.4.16). Catalysed by thiamine-monophosphate kinase: NKOR_07930.

## Reaction sequence 2 (genes listed for only part of it)
(1) 5-(2-Hydroxyethyl)-4-methylthiazole => 4-Methyl-5-(2-phosphooxyethyl)thiazole. Reaction R04448. No gene is listed for this step.
(2) New starting compound: 4-Amino-5-hydroxymethyl-2-methylpyrimidine => 4-Amino-2-methyl-5-(phosphooxymethyl)pyrimidine. ATP + 4-Amino-5-hydroxymethyl-2-methylpyrimidine <=> ADP + 4-Amino-2-methyl-5-(phosphooxymethyl)pyrimidine (R03471, EC 2.7.1.49). Catalysed by hydroxymethylpyrimidine kinase / phosphomethylpyrimidine kinase / thiamine-phosphate diphosphorylase: NKOR_02800.
(3) 4-Amino-2-methyl-5-(phosphooxymethyl)pyrimidine => 4-Amino-5-hydroxymethyl-2-methylpyrimidine diphosphate. Reaction R04509 (NKOR_02800), as in step 4 of reaction sequence 1.
(4) 4-Amino-5-hydroxymethyl-2-methylpyrimidine diphosphate + 4-Methyl-5-(2-phosphooxyethyl)thiazole => Thiamin monophosphate. 4-Amino-5-hydroxymethyl-2-methylpyrimidine diphosphate + 4-Methyl-5-(2-phosphooxyethyl)thiazole <=> Diphosphate + Thiamin monophosphate (R03223, EC 2.5.1.3). Catalysed by hydroxymethylpyrimidine kinase / phosphomethylpyrimidine kinase / thiamine-phosphate diphosphorylase: NKOR_02800.

## Further reactions
Thiamin diphosphate => Thiamin triphosphate. Thiamin diphosphate + ADP <=> Thiamin triphosphate + AMP (R11319, EC 2.7.4.3). Catalysed by adenylate kinase: NKOR_01995.
[Enzyme]-cysteine + L-Cysteine => [Enzyme]-S-sulfanylcysteine. [Enzyme]-cysteine + L-Cysteine <=> [Enzyme]-S-sulfanylcysteine + L-Alanine (R07460, EC 2.8.1.7). Catalysed by cysteine desulfurase: NKOR_01555.

This pathway is Thiamine metabolism - Candidatus Nitrosopumilus koreensis.
KEGG pathway nkr00730
Class: Metabolism > Metabolism of cofactors and vitamins

## Modules complete in this genome
Thiamine biosynthesis, archaea, AIR (+ NAD+) => TMP/TPP (M00896)
